3-chlorocatechol degradation in Burkholderia puraquae

Class: Aromatic compound metabolism. Proteins placed by automatic annotation (unreviewed entries).

Other members. Genes: B7G54_20240 (A0A1X1PED7), B7G54_15650 (A0A1X1PG87)
